DUMP biosynthesis in Microbacterium aurantiacum

Class: Pyrimidine metabolism. Proteins placed by automatic annotation (unreviewed entries).

Sub-pathway: dUMP from dCTP
Step 1 of 1: dCTP deaminase (dUMP-forming) (EC 3.5.4.30). Genes: dcd (XI38_03305, A0A0N0RRQ9)
  dCTP + 2 H2O = dUMP + NH4(+) + diphosphate [RHEA:19205]

Sub-pathway: dUMP from dCTP (dUTP route)
Step 2 of 2: dUTP diphosphatase (EC 3.6.1.23). Genes: dut (XI38_12685, A0A0N0RRB2)
  dUTP + H2O = dUMP + diphosphate + H(+) [RHEA:10248]
